EMBL GEMs Halomonas salina B6: Pentose phosphate pathway
Organism: Halomonas salina B6
11 reactions and 9 genes.
The model file names no subsystems; reactions are grouped by the subsystem or pathway that their identifiers have in BiGG, VMH, KEGG or MetaCyc, so a group may be only a fragment of its pathway.

reaction | equation | compartment | EC | gene rule | PMID
Glucose 6-phosphate dehydrogenase | D-Glucose 6-phosphate + NADP+ <=> 6-phospho-D-glucono-1,5-lactone + H+ + NADPH | cytosol | 1.1.1.49 | WP_040184615.1 | -
6-phosphogluconolactonase | 6-phospho-D-glucono-1,5-lactone + H2O => 6-Phospho-D-gluconate + H+ | cytosol | 3.1.1.31 | WP_040184616.1 | -
6-phosphogluconate dehydratase | 6-Phospho-D-gluconate => 2-Dehydro-3-deoxy-D-gluconate 6-phosphate + H2O | cytosol | 4.2.1.12 | WP_040184621.1 | -
2-dehydro-3-deoxy-phosphogluconate aldolase | 2-Dehydro-3-deoxy-D-gluconate 6-phosphate => Glyceraldehyde 3-phosphate + Pyruvate | cytosol | 4.1.2.55 | WP_040184617.1 | -
Transaldolase | Glyceraldehyde 3-phosphate + Sedoheptulose 7-phosphate <=> D-Erythrose 4-phosphate + D-Fructose 6-phosphate | cytosol | 2.2.1.2 | WP_040185874.1 | -
Transketolase | D-Erythrose 4-phosphate + D-Xylulose 5-phosphate <=> D-Fructose 6-phosphate + Glyceraldehyde 3-phosphate | cytosol | 2.2.1.1 | WP_040183213.1 | -
Transketolase | Alpha-D-Ribose 5-phosphate + D-Xylulose 5-phosphate <=> Glyceraldehyde 3-phosphate + Sedoheptulose 7-phosphate | cytosol | 2.2.1.1 | WP_040183213.1 | -
Glucose 6 phosphate isomerase | D-Glucose 6-phosphate <=> Beta D glucose 6 phosphate | cytosol | 5.3.1.9 | WP_040183835.1 | -
Beta-D-Glucose-6-phosphate NADP+ 1-oxoreductase | NADP+ + Beta D glucose 6 phosphate => 6-phospho-D-glucono-1,5-lactone + H+ + NADPH | cytosol | 1.1.1.49 | WP_040184615.1 | -
Ribose-5-phosphate isomerase | Alpha-D-Ribose 5-phosphate <=> D-Ribulose 5-phosphate | cytosol | 5.3.1.6 | WP_040183638.1 | -
Ribulose 5-phosphate 3-epimerase | D-Ribulose 5-phosphate <=> D-Xylulose 5-phosphate | cytosol | 5.1.3.1 | WP_040187818.1 | -

Genes: WP_040184617.1, WP_040184621.1, WP_040184615.1, WP_040183835.1, WP_040184616.1, WP_040187818.1, WP_040183638.1, WP_040185874.1, WP_040183213.1